Organism: Sulfurisoma sediminicola. Proteins placed by automatic annotation (unreviewed entries).

Member: acyl phosphate:glycerol-3-phosphate acyltransferase (EC 2.3.1.275). Genes: plsY (DFR35_0425, A0A497XKN2)
  an acyl phosphate + sn-glycerol 3-phosphate = a 1-acyl-sn-glycero-3-phosphate + phosphate [RHEA:34075]
Member: phosphate acyltransferase (EC 2.3.1.274). Genes: plsX (DFR35_1613, A0A497XDB1)
  a fatty acyl-[ACP] + phosphate = an acyl phosphate + holo-[ACP] [RHEA:42292]

Pathway: phospholipid metabolism (lipid metabolism) in Sulfurisoma sediminicola.
